Path2Models BMID000000140835: Bisphenol degradation
Organism: Zea mays
1 reaction and 2 genes.
The model assigns no subsystems; reactions are grouped by the KEGG pathway of their KEGG reaction, so a group may be only a fragment of its pathway. Arrows are two-way because the pipeline did not curate directions.

1. R06883 (MNXR16964_i), EC 1.14.-.-
   H2O + 1,2-bis(4-hydroxyphenyl)propan-2-ol + NAD(+) ⇌ H(+) + NADH(2-) + bisphenol A + dioxygen  (intracellular)
   Genes: LOC100193602 or LOC100273592